A KEGG organism pathway
Organism: Malus domestica (apple) (Eukaryotes > Plants > Eudicots > Rose family)
Genes are placed on KEGG's reference pathway by orthology. The organism may not use every step.

[Genes]
  103439872: uncharacterized protein LOC103439872 [K01278; EC 3.4.14.5]
  103407321: protein ELC-like [K12183]
  103438626: protein ELC-like [K12183]
  103400745: vacuolar protein sorting-associated protein 32 homolog 2 [K12194]
  103441007: vacuolar protein sorting-associated protein 32 homolog 2-like [K12194]
  103449965: vacuolar protein sorting-associated protein 32 homolog 2-like [K12194]
  103455845: vacuolar protein sorting-associated protein 32 homolog 2-like [K12194]
  103411631: ESCRT-related protein CHMP1B [K12197]
  103445538: ESCRT-related protein CHMP1B-like [K12197]
  103453541: ESCRT-related protein CHMP1B [K12197]
  103402624: vacuolar-sorting protein BRO1 [K12200]
  114820600: LOW QUALITY PROTEIN: vacuolar-sorting protein BRO1-like [K12200]
  103444482: charged multivesicular body protein 7 [K15053]

The pathway described above: Virion - Hepatitis viruses - Malus domestica (apple)
KEGG pathway mdm03272
Class: Genetic Information Processing > Information processing in viruses
